Pathway: Sulfur relay system - Mycolicibacterium boenickei
KEGG pathway mbok04122
Organism: Mycolicibacterium boenickei (Prokaryotes > Bacteria > Actinomycetota > Mycolicibacterium)
Projected from a reference pathway through KEGG orthologs, so not all of it need apply to this organism.
Class: Genetic Information Processing > Folding, sorting and degradation

Ubiquitin and ubiquitin-like proteins (Ubls) are signalling messengers that control many cellular functions, such as cell proliferation, apoptosis, and DNA repair. It is suggested that Ub-protein modification evolved from prokaryotic sulfurtransfer systems. Molybdenum cofactor (Moco) and thiamin are sulfur-containing cofactors whose biosynthesis includes a key sulfur transfer step that uses unique sulfur carrier proteins, MoaD and ThiS. Ubiquitin, MoaD, and ThiS are all structurally related proteins whose C-termini are activated through adenylation by homologous E1-like enzymes. s2T biosynthesis may share similar chemistry with Moco and thiamin synthesis. In Saccharomyces cerevisiae, Urm1 and Uba4 function as part of a ubl protein conjugation system, though they have sequence homology to bacterial sulfur-transfer enzymes and the ability to function in sulfur transfer.

## Interactions and regulation (reference wiring, genes placed by orthology)
MBOE_51910 [iscS] activates sseA/MBOE_21480 [TST]/MBOE_43870 [TST].
MBOE_22380 [moaD]/MBOE_30690 [moaD] binds MBOE_55210 [moeZR].
MBOE_22380 [moaD]/MBOE_30690 [moaD] activates moaE.
MBOE_51910 [iscS] activates MBOE_55210 [moeZR].

## Genes
MBOE_51910: cysteine desulfurase [K04487; EC 2.8.1.7]
MBOE_21480: sulfurtransferase [K01011; EC 2.8.1.1, 2.8.1.2]
MBOE_43870: sulfurtransferase [K01011; EC 2.8.1.1, 2.8.1.2]
sseA (MBOE_56250): sulfurtransferase [K01011; EC 2.8.1.1, 2.8.1.2]
mnmA (MBOE_51900): tRNA-specific 2-thiouridylase MnmA [K00566; EC 2.8.1.13]
moaE (MBOE_22360): molybdenum cofactor biosynthesis protein MoaE [K03635; EC 2.8.1.12]
moaA (MBOE_22390): GTP 3',8-cyclase [K03639; EC 4.1.99.22]
MBOE_22380: molybdopterin synthase sulfur carrier subunit [K03636]
MBOE_30690: putative thiamineS [K03636]
MBOE_55210: adenylyltransferase/sulfurtransferase MoeZ [K21147; EC 2.7.7.80, 2.7.7.-, 2.8.1.11, 2.8.1.-]
moaC (MBOE_22340): cyclic pyranopterin monophosphate synthase accessory protein [K03637; EC 4.6.1.17]
thiS (MBOE_19360): thiamine biosynthesis protein ThiS [K03154]
cysM (MBOE_30700): cysteine synthase B [K21148; EC 2.5.1.113]
MBOE_30680: peptidase [K21140; EC 3.13.1.6]
